Vitamin digestion and absorption - Cervus canadensis (wapiti)
KEGG pathway ccad04977
Organism: Cervus canadensis (wapiti) (Eukaryotes > Animals > Mammals > Artiodactyla)
Derived from the reference map by orthology, which does not show that the pathway is active here.
Class: Organismal Systems > Digestive system

Vitamins are a diverse and chemically unrelated group of organic substances that share a common feature of being essential for normal health and well-being. They catalyze numerous biochemical reactions. Because humans and other mammals cannot synthesize these compounds (except for some synthesis of niacin), they must obtain them from exogenous sources via intestinal absorption. Vitamins are classified based on their solubility in water or fat. Most of the water-soluble vitamins are transported across the small intestinal membrane by carrier-mediated mechanisms, but vitamin B12, cobalamin, is transported by a receptor-mediated mechanism. Intestinal absorption of fat-soluble vitamins requires all of the processes needed for fat absorption. After digestion, these vitamins and the products of pancreatic hydrolysis of triglycerides (TG) are emulsified by bile salts to form mixed micelles which are taken up by intestinal enterocytes and incorporated into chylomicrons (CM). CM are then secreted into the lymphatic system, and finally moves into the plasma.

Interactions and regulation (reference wiring, genes placed by orthology)
- Key: -> activation, -| inhibition, => induced expression, =| repressed expression, --- binding, -+- dissociation, ..> indirect effect, -/- lost interaction, ... state change.
- CUBN --- AMN
- Cyanocobalamin/Methylcobalamin/Cobamide coenzyme --- the complex of CBLIF + CUBN
- CBLIF --- Cyanocobalamin/Methylcobalamin/Cobamide coenzyme
- CBLIF -+- Cyanocobalamin/Methylcobalamin/Cobamide coenzyme
- Cyanocobalamin/Methylcobalamin/Cobamide coenzyme --- MMACHC/122436862 [MMACHC]
- TCN2 --- Cyanocobalamin/Methylcobalamin/Cobamide coenzyme
- Retinol --- RBP2

Genes
- LRAT (122451286): lecithin retinol acyltransferase isoform X1 [K00678; EC 2.3.1.135]
- BTD (122445508): biotinidase isoform X1 [K01435; EC 3.5.1.12]
- ABCC1 (122432785): multidrug resistance-associated protein 1 isoform X1 [K05665; EC 7.6.2.3]
- ABCD4 (122443852): lysosomal cobalamin transporter ABCD4 isoform X1 [K05678; EC 7.6.2.8]
- APOA1 (122450015): apolipoprotein A-I [K08757]
- 122450304: apolipoprotein A-I-like [K08757]
- APOA4 (122450302): apolipoprotein A-IV [K08760]
- AWAT2 (122435975): acyl-CoA wax alcohol acyltransferase 2 isoform X1 [K11156; EC 2.3.1.75, 2.3.1.76]
- SCARB1 (122424577): scavenger receptor class B member 1 isoform X1 [K13885]
- PNLIP (122446157): pancreatic triacylglycerol lipase isoform X1 [K14073; EC 3.1.1.3]
- SLC5A6 (122441950): solute carrier family 5 (sodium-dependent multivitamin transporter), member 6 [K14386]
- APOB (122442022): apolipoprotein B-100 [K14462]
- FOLH1B (122431256): putative N-acetylated-alpha-linked acidic dipeptidase isoform X1 [K14592; EC 3.4.17.21]
- SLC19A1 (122445437): solute carrier family 19 (folate transporter), member 1 [K14609]
- SLC19A3 (122426826): solute carrier family 19 (thiamine transporter), member 2/3 [K14610]
- SLC19A2 (122452318): solute carrier family 19 (thiamine transporter), member 2/3 [K14610]
- 122438673: solute carrier family 23 (nucleobase transporter), member 1 [K14611]
- SLC23A1 (122439853): solute carrier family 23 (nucleobase transporter), member 1 [K14611]
- SLC46A1 (122448526): MFS transporter, PCFT/HCP family, solute carrier family 46 (folate transporter), member 1 [K14613]
- CBLIF (122450335): gastric intrinsic factor [K14615]
- CUBN (122447975): cubilin [K14616]
- LMBRD1 (122422650): LMBR1 domain-containing protein 1 [K14617]
- 122436862: cyanocobalamin reductase \/ alkylcobalamin dealkylase-like [K14618; EC 1.16.1.6, 2.5.1.151]
- MMACHC (122437053): cyanocobalamin reductase \/ alkylcobalamin dealkylase isoform X1 [K14618; EC 1.16.1.6, 2.5.1.151]
- TCN2 (122420918): transcobalamin-2 [K14619]
- SLC52A3 (122448294): riboflavin transporter 2 [K14620]
- PLB1 (122441912): phospholipase B1, membrane-associated [K14621; EC 3.1.1.4, 3.1.1.5]
- RBP2 (122445144): retinol binding protein 2 [K14622]
- AMN (122454764): protein amnionless [K18259]
